Coenzyme metabolism > lipoic acid biosynthesis > lipoate synthase
Schrenkiella parvula, MapMan bin assignment (PLAZA 5.0)

Identifier: 7.15.1
Parent bin: Coenzyme metabolism > lipoic acid biosynthesis

Genes assigned to this bin (1):
- Sp3g34110
